Organism: Methylobacterium aquaticum. Proteins placed by automatic annotation (unreviewed entries).

Other members. Genes: VP06_01150 (A0A0J6VPR8)

Pathway: UDP-alpha-D-xylose biosynthesis (nucleotide-sugar biosynthesis) in Methylobacterium aquaticum.
